2-deoxy-D-ribose 1-phosphate degradation in Collybiopsis confluens

Class: Carbohydrate degradation. Proteins placed by automatic annotation (unreviewed entries).

Other members. Genes: D9757_005766 (A0A8H5MB31)
